Organism: Leeia aquatica. Proteins placed by automatic annotation (unreviewed entries).

Sub-pathway: IMP from 5-formamido-1-(5-phospho-D-ribosyl)imidazole-4-carboxamide
Step 1 of 1: IMP cyclohydrolase (EC 3.5.4.10); phosphoribosylaminoimidazolecarboxamide formyltransferase (EC 2.1.2.3). Genes: purH (HF682_16215, A0A847SAF4)
  IMP + H2O = 5-formamido-1-(5-phospho-D-ribosyl)imidazole-4-carboxamide [RHEA:18445]
  (6R)-10-formyltetrahydrofolate + 5-amino-1-(5-phospho-beta-D-ribosyl)imidazole-4-carboxamide = 5-formamido-1-(5-phospho-D-ribosyl)imidazole-4-carboxamide + (6S)-5,6,7,8-tetrahydrofolate [RHEA:22192]

Sub-pathway: N(1)-(5-phospho-D-ribosyl)glycinamide from 5-phospho-alpha-D-ribose 1-diphosphate
Step 1 of 2: amidophosphoribosyltransferase (EC 2.4.2.14). Genes: purF (HF682_02160, A0A847S2G0)
  5-phospho-beta-D-ribosylamine + L-glutamate + diphosphate = 5-phospho-alpha-D-ribose 1-diphosphate + L-glutamine + H2O [RHEA:14905]
Step 2 of 2: phosphoribosylamine--glycine ligase (EC 6.3.4.13). Genes: purD (HF682_16435, A0A847SD38)
  5-phospho-beta-D-ribosylamine + glycine + ATP = N(1)-(5-phospho-beta-D-ribosyl)glycinamide + ADP + phosphate + H(+) [RHEA:17453]

Sub-pathway: N(2)-formyl-N(1)-(5-phospho-D-ribosyl)glycinamide from N(1)-(5-phospho-D-ribosyl)glycinamide (10-formyl THF route)
Step 1 of 1: phosphoribosylglycinamide formyltransferase 1 (EC 2.1.2.2). Genes: purN (HF682_07925, A0A847S896)
  N(1)-(5-phospho-beta-D-ribosyl)glycinamide + (6R)-10-formyltetrahydrofolate = N(2)-formyl-N(1)-(5-phospho-beta-D-ribosyl)glycinamide + (6S)-5,6,7,8-tetrahydrofolate + H(+) [RHEA:15053]

Sub-pathway: 5-amino-1-(5-phospho-D-ribosyl)imidazole from N(2)-formyl-N(1)-(5-phospho-D-ribosyl)glycinamide
Step 1 of 2: phosphoribosylformylglycinamidine synthase (EC 6.3.5.3). Genes: purL (HF682_12640, A0A847SAS6)
  N(2)-formyl-N(1)-(5-phospho-beta-D-ribosyl)glycinamide + L-glutamine + ATP + H2O = 2-formamido-N(1)-(5-O-phospho-beta-D-ribosyl)acetamidine + L-glutamate + ADP + phosphate + H(+) [RHEA:17129]
Step 2 of 2: phosphoribosylformylglycinamidine cyclo-ligase (EC 6.3.3.1). Genes: purM (HF682_07930, A0A847SC58)
  2-formamido-N(1)-(5-O-phospho-beta-D-ribosyl)acetamidine + ATP = 5-amino-1-(5-phospho-beta-D-ribosyl)imidazole + ADP + phosphate + H(+) [RHEA:23032]

Sub-pathway: 5-amino-1-(5-phospho-D-ribosyl)imidazole-4-carboxylate from 5-amino-1-(5-phospho-D-ribosyl)imidazole (N5-CAIR route)
Step 1 of 2: 5-(carboxyamino)imidazole ribonucleotide synthase (EC 6.3.4.18). Genes: purK (HF682_14915, A0A847SGC8)
  5-amino-1-(5-phospho-beta-D-ribosyl)imidazole + hydrogencarbonate + ATP = 5-carboxyamino-1-(5-phospho-D-ribosyl)imidazole + ADP + phosphate + 2 H(+) [RHEA:19317]
Step 2 of 2: 5-(carboxyamino)imidazole ribonucleotide mutase (EC 5.4.99.18). Genes: purE (HF682_14920, A0A847SC54)
  5-carboxyamino-1-(5-phospho-D-ribosyl)imidazole + H(+) = 5-amino-1-(5-phospho-D-ribosyl)imidazole-4-carboxylate [RHEA:13193]

Sub-pathway: 5-amino-1-(5-phospho-D-ribosyl)imidazole-4-carboxamide from 5-amino-1-(5-phospho-D-ribosyl)imidazole-4-carboxylate
Step 1 of 2: phosphoribosylaminoimidazolesuccinocarboxamide synthase (EC 6.3.2.6). Genes: purC (HF682_14910, A0A847SC24)
  5-amino-1-(5-phospho-D-ribosyl)imidazole-4-carboxylate + L-aspartate + ATP = (2S)-2-[5-amino-1-(5-phospho-beta-D-ribosyl)imidazole-4-carboxamido]succinate + ADP + phosphate + 2 H(+) [RHEA:22628]
Step 2 of 2: adenylosuccinate lyase (EC 4.3.2.2). Genes: purB (HF682_16230, A0A847SH65)
  N(6)-(1,2-dicarboxyethyl)-AMP = fumarate + AMP [RHEA:16853]
  (2S)-2-[5-amino-1-(5-phospho-beta-D-ribosyl)imidazole-4-carboxamido]succinate = 5-amino-1-(5-phospho-beta-D-ribosyl)imidazole-4-carboxamide + fumarate [RHEA:23920]

Sub-pathway: formate from 10-formyl-5,6,7,8-tetrahydrofolate
Step 1 of 1: formyltetrahydrofolate deformylase (EC 3.5.1.10). Genes: purU (HF682_09395, A0A847SHI7), purU (HF682_14190, A0A847SK61)
  (6R)-10-formyltetrahydrofolate + H2O = (6S)-5,6,7,8-tetrahydrofolate + formate + H(+) [RHEA:19833]

Pathway: IMP biosynthesis via de novo pathway (purine metabolism) in Leeia aquatica.
